A KEGG organism pathway
Organism: Sporosarcina ureae (Prokaryotes > Bacteria > Bacilli > Sporosarcina)
Projected from a reference pathway through KEGG orthologs, so not all of it need apply to this organism.
Only part of this genome's gene assignments is listed here.

[Reactions]
Acetyl-CoA => Acetoacetyl-CoA. 2 Acetyl-CoA <=> CoA + Acetoacetyl-CoA (R00238, EC 2.3.1.9). Catalysed by acetyl-CoA C-acetyltransferase: SporoP32a_08810.
Propanoyl-CoA => (S)-Methylmalonyl-CoA. ATP + Propanoyl-CoA + HCO3- <=> ADP + Orthophosphate + (S)-Methylmalonyl-CoA (R01859, EC 6.4.1.3). Catalysed by propionyl-CoA carboxylase beta subunit: SporoP32a_00545.
(R)-Methylmalonyl-CoA <=> Succinyl-CoA (R00833, EC 5.4.99.2). Catalysed by methylmalonyl-CoA mutase: SporoP32a_00520, SporoP32a_00525.
Hydrogen peroxide => Oxygen. 2 Hydrogen peroxide <=> Oxygen + 2 H2O (R00009, EC 1.11.1.6). Catalysed by catalase: SporoP32a_02680, SporoP32a_06735.
Hydroxypyruvate => D-Glycerate. D-Glycerate + NAD+ <=> Hydroxypyruvate + NADH + H+ (R01388, EC 1.1.1.81). Catalysed by glyoxylate/hydroxypyruvate/2-ketogluconate reductase: SporoP32a_01480.
Hydroxypyruvate => D-Glycerate. D-Glycerate + NADP+ <=> Hydroxypyruvate + NADPH + H+ (R01392, EC 1.1.1.79, 1.1.1.81). Catalysed by glyoxylate/hydroxypyruvate/2-ketogluconate reductase: SporoP32a_01480.
Glycine => Ammonia. Glycine + Tetrahydrofolate + NAD+ <=> 5,10-Methylenetetrahydrofolate + Ammonia + CO2 + NADH + H+ (R01221, EC 1.4.1.27). Catalysed by dihydrolipoyl dehydrogenase: SporoP32a_00500, SporoP32a_14210; glycine cleavage system H protein: SporoP32a_04505.
Acetyl-CoA + Oxaloacetate <=> Citrate. Citrate + CoA <=> Acetyl-CoA + H2O + Oxaloacetate (R00351, EC 2.3.3.5). Catalysed by 2-methylcitrate synthase: SporoP32a_02875.
Isocitrate => Glyoxylate. Isocitrate <=> Succinate + Glyoxylate (R00479, EC 4.1.3.1). Catalysed by isocitrate/methylisocitrate lyase: SporoP32a_13215.
Formate <=> CO2. Formate + NAD+ <=> H+ + CO2 + NADH (R00519, EC 1.17.1.9). Catalysed by formate dehydrogenase major subunit: SporoP32a_15395.
Glycolate <=> Glyoxylate. Glycolate + NADP+ <=> Glyoxylate + NADPH + H+ (R00465, EC 1.1.1.79). Catalysed by glyoxylate/hydroxypyruvate/2-ketogluconate reductase: SporoP32a_01480.
L-Glutamate => L-Glutamine. ATP + L-Glutamate + Ammonia <=> ADP + Orthophosphate + L-Glutamine (R00253, EC 6.3.1.2). Catalysed by glutamine synthetase: SporoP32a_05005, SporoP32a_06190.
Acetate => Acetyl-CoA. ATP + Acetate + CoA <=> AMP + Diphosphate + Acetyl-CoA (R00235, EC 6.2.1.1). Catalysed by acetyl-CoA synthetase: SporoP32a_02440, SporoP32a_02985.
meso-Tartaric acid <=> 2-Hydroxy-3-oxosuccinate. meso-Tartaric acid + NAD+ <=> 2-Hydroxy-3-oxosuccinate + NADH + H+ (R02545, EC 1.1.1.93). Catalysed by tartrate dehydrogenase/decarboxylase / D-malate dehydrogenase: SporoP32a_11305.
(R,R)-Tartaric acid <=> 2-Hydroxy-3-oxosuccinate. (R,R)-Tartaric acid + NAD+ <=> 2-Hydroxy-3-oxosuccinate + NADH + H+ (R06180, EC 1.1.1.93). Catalysed by tartrate dehydrogenase/decarboxylase / D-malate dehydrogenase: SporoP32a_11305.

This pathway is Glyoxylate and dicarboxylate metabolism - Sporosarcina ureae.
KEGG pathway sure00630
Class: Metabolism > Carbohydrate metabolism

[Modules complete in this genome]
Glyoxylate cycle (M00012)
